AGORA2 Microbacterium oleivorans NBRC 103075: Glycine, serine, alanine, and threonine metabolism
Organism: Microbacterium oleivorans NBRC 103075
17 reactions and 25 genes.
Reactions are grouped by the subsystem they have in other AGORA2 strains.

reaction | equation | compartment | EC | gene rule | PMID
aspartate kinase, irreversible | L-aspartate + ATP -> 4-Phospho-L-aspartate + ADP | cytoplasm | - | g.241914.CDS.2320 or g.241914.CDS.2229 | -
aspartate-semialdehyde dehydrogenase | L-Aspartate 4-semialdehyde + NADP+ + phosphate <-> 4-Phospho-L-aspartate + H+ + NADPH | cytoplasm | 1.2.1.11 | g.241914.CDS.2689 or g.241914.CDS.2689 | -
choline dehydrogenase | Choline + NAD+ -> betaine aldehyde + H+ + NADH | cytoplasm | 1.1.1.-, 1.1.1.1 | g.241914.CDS.1587 or g.241914.CDS.64 or g.241914.CDS.1319 or g.241914.CDS.1138 | -
homoserine dehydrogenase (NADH) | L-homoserine + NAD+ <-> L-Aspartate 4-semialdehyde + H+ + NADH | cytoplasm | 1.1.1.3 | g.241914.CDS.2459 or g.241914.CDS.2459 | -
homoserine dehydrogenase (NADPH) | L-homoserine + NADP+ <-> L-Aspartate 4-semialdehyde + H+ + NADPH | cytoplasm | 1.1.1.3 | g.241914.CDS.2459 or g.241914.CDS.2459 | -
homoserine kinase | ATP + L-homoserine -> ADP + H+ + O-phosphonato-L-homoserine(2-) | cytoplasm | 2.7.1.39 | g.241914.CDS.2086 | -
Threonine Synthase | H2O + O-phosphonato-L-homoserine(2-) -> phosphate + L-threonine | cytoplasm | 4.2.3.1 | g.241914.CDS.2334 | -
Threonine Aldolase | L-threonine <-> Acetaldehyde + Glycine | cytoplasm | 4.1.2.5 | g.241914.CDS.1000 | -
glycine-cleavage complex | Glycine + H+ + Lipoylprotein -> S-Aminomethyldihydrolipoylprotein + CO2 | cytoplasm | 1.4.4.2 | g.241914.CDS.2059 | -
glycine cleavage complex | S-Aminomethyldihydrolipoylprotein + 5,6,7,8-Tetrahydrofolate -> Dihydrolipolprotein + 5,10-Methylenetetrahydrofolate + Ammonium | cytoplasm | 2.1.2.10 | (g.241914.CDS.2037 and g.241914.CDS.1949) or g.241914.CDS.931 or g.241914.CDS.2163 | -
glycine-cleavage complex | Dihydrolipolprotein + NAD+ -> H+ + Lipoylprotein + NADH | cytoplasm | 1.8.1.4 | g.241914.CDS.39 or g.241914.CDS.2228 or (g.241914.CDS.2059 and g.241914.CDS.2037) or unknown genes and g.241914.CDS.2037) | -
Glycine Hydroxymethyltransferase, Reversible | L-serine + 5,6,7,8-Tetrahydrofolate <-> Glycine + H2O + 5,10-Methylenetetrahydrofolate | cytoplasm | 2.1.2.1 | g.241914.CDS.2492 | -
L-Threonine Deaminase | L-threonine -> 2-Oxobutanoate + Ammonium | cytoplasm | 4.3.1.19 | g.241914.CDS.2523 | -
3-Phospho-D-glycerateNAD+ 2-oxidoreductase | 3-Phospho-D-glycerate + NAD+ <-> 3-phosphonatooxypyruvate(3-) + H+ + NADH | cytoplasm | 1.1.1.95 | g.241914.CDS.1712 or g.241914.CDS.72 | -
Phosphoserine Transaminase | 3-phosphonatooxypyruvate(3-) + L-glutamate -> 2-Oxoglutarate + O-Phospho-L-serine | cytoplasm | 2.6.1.52 | g.241914.CDS.1135 | -
Phosphoserine Phosphatase (L-Serine) | H2O + O-Phospho-L-serine -> phosphate + L-serine | cytoplasm | 3.1.3.3 | g.241914.CDS.852 | -
L-Serine hydro-lyase (adding homocysteine) | Hydrogen sulfide + L-serine -> L-cysteine + H2O | cytoplasm | - | g.241914.CDS.1878 | -

Genes: g.241914.CDS.2689, g.241914.CDS.2320, g.241914.CDS.2229, g.241914.CDS.1587, g.241914.CDS.64, g.241914.CDS.1319, g.241914.CDS.1138, g.241914.CDS.1878, g.241914.CDS.2059, g.241914.CDS.2037, g.241914.CDS.1949, g.241914.CDS.931, g.241914.CDS.2163, g.241914.CDS.39, g.241914.CDS.2228, g.241914.CDS.2492, g.241914.CDS.2459, g.241914.CDS.2086, g.241914.CDS.1712, g.241914.CDS.72, g.241914.CDS.1135, g.241914.CDS.852, g.241914.CDS.1000, g.241914.CDS.2523, g.241914.CDS.2334